Fatty acid biosynthesis in Neomoorella glycerini

Class: Lipid metabolism. Proteins placed by automatic annotation (unreviewed entries).

Member: beta-ketoacyl-[acyl-carrier-protein] synthase III (EC 2.3.1.180); branched-chain beta-ketoacyl-[acyl-carrier-protein] synthase (EC 2.3.1.300). Genes: fabHA (MGLY_24250, A0A6I5ZTK9)
  malonyl-[ACP] + acetyl-CoA + H(+) = 3-oxobutanoyl-[ACP] + CO2 + CoA [RHEA:12080]
  2-methylpropanoyl-CoA + malonyl-[ACP] + H(+) = 4-methyl-3-oxopentanoyl-[ACP] + CO2 + CoA [RHEA:42268]
  3-methylbutanoyl-CoA + malonyl-[ACP] + H(+) = 5-methyl-3-oxohexanoyl-[ACP] + CO2 + CoA [RHEA:42272]
  (2S)-2-methylbutanoyl-CoA + malonyl-[ACP] + H(+) = (4S)-4-methyl-3-oxohexanoyl-[ACP] + CO2 + CoA [RHEA:42276]
Member: 3-oxoacyl-[acyl-carrier-protein] reductase (EC 1.1.1.100). Genes: fabG_1 (MGLY_12170, A0A6I5ZPH6), fabG_4 (MGLY_24280, A0A6I5ZUH5)
  a (3R)-hydroxyacyl-[ACP] + NADP(+) = a 3-oxoacyl-[ACP] + NADPH + H(+) [RHEA:17397]
Member: beta-ketoacyl-[acyl-carrier-protein] synthase I (EC 2.3.1.41); beta-ketoacyl-[acyl-carrier-protein] synthase II (EC 2.3.1.179). Genes: fabF (MGLY_24300, A0A6I5ZSI5)
  a fatty acyl-[ACP] + malonyl-[ACP] + H(+) = a 3-oxoacyl-[ACP] + holo-[ACP] + CO2 [RHEA:22836]
  (9Z)-hexadecenoyl-[ACP] + malonyl-[ACP] + H(+) = 3-oxo-(11Z)-octadecenoyl-[ACP] + holo-[ACP] + CO2 [RHEA:55040]
Other members. Genes: acpP (MGLY_24290, A0A6I5ZSP0), cfiA_2 (MGLY_35050, A0A6I5ZVM9)
